# Cell cycle organisation > cytokinesis

Organism: Marchantia polymorpha
Source: MapMan bin assignment (PLAZA 5.0)

Cell cycle organisation > cytokinesis > preprophase microtubule organization (7):
- Mapoly0009s0135
- Mapoly0030s0095
- Mapoly0035s0147
- Mapoly0056s0041
- Mapoly0066s0036
- Mapoly0066s0078
- Mapoly0107s0027

Cell cycle organisation > cytokinesis > cell-plate formation (11):
- Mapoly0121s0015
- Mapoly0014s0125
- Mapoly0014s0021
- Mapoly0132s0051
- Mapoly0023s0068
- Mapoly0001s0062
- Mapoly0121s0003
- Mapoly0076s0053
- Mapoly0053s0089
- Mapoly0081s0060
- Mapoly0008s0223

Cell cycle organisation > cytokinesis > phragmoplast microtubule organization (7):
- Mapoly0029s0045
- Mapoly0007s0134
- Mapoly0073s0021
- Mapoly0102s0001
- Mapoly0051s0002
- Mapoly0064s0049
- Mapoly0072s0051

Cell cycle organisation > cytokinesis > phragmoplast disassembly (6):
- Mapoly0015s0179
- Mapoly0006s0181
- Mapoly0003s0063
- Mapoly0015s0047
- Mapoly0091s0015
- Mapoly0116s0028

Cell cycle organisation > cytokinesis > endoplasmic reticulum (ER) reorganisation (5):
Mapoly0001s0030 Mapoly0023s0021 Mapoly0035s0106 Mapoly0179s0016 Mapoly0153s0041

Identifier: 13.4
Parent bin: Cell cycle organisation
Child terms with annotated genes: Cell cycle organisation > cytokinesis > preprophase microtubule organization (7); Cell cycle organisation > cytokinesis > cell-plate formation (11); Cell cycle organisation > cytokinesis > phragmoplast microtubule organization (7); Cell cycle organisation > cytokinesis > phragmoplast disassembly (6); Cell cycle organisation > cytokinesis > endoplasmic reticulum (ER) reorganisation (5)
